L-histidine degradation into L-glutamate in Jejuia pallidilutea

Class: Amino-acid degradation. Proteins placed by automatic annotation (unreviewed entries).

Sub-pathway: N-formimidoyl-L-glutamate from L-histidine
Step 1 of 3: histidine ammonia-lyase (EC 4.3.1.3). Genes: JCM19538_2337 (A0A090VQK8)
  L-histidine = trans-urocanate + NH4(+) [RHEA:21232]
Step 2 of 3: urocanate hydratase (EC 4.2.1.49). Genes: JCM19538_2338 (A0A090WFK5)
  4-imidazolone-5-propanoate = trans-urocanate + H2O [RHEA:13101]
Step 3 of 3: imidazolonepropionase (EC 3.5.2.7). Genes: hutI (JCM19538_2339, A0A090VNL7)
  4-imidazolone-5-propanoate + H2O = N-formimidoyl-L-glutamate [RHEA:23660]

Sub-pathway: L-glutamate from N-formimidoyl-L-glutamate (hydrolase route)
Step 1 of 1: formimidoylglutamase (EC 3.5.3.8). Genes: hutG (JCM19538_2340, A0A090W261)
  N-formimidoyl-L-glutamate + H2O = formamide + L-glutamate [RHEA:22492]
